Aromatic amino acid biosynthesis in Methanothermobacter thermautotrophicus Delta H

Genome GCF_000008645.1 (Euryarchaeota); 15 of 23 orthologous groups present.

- AroD, 3-dehydroquinate dehydratase (COG0710; EC 4.2.1.10): MTH_RS02630 (WP_010876205.1, 221 aa)
  3-dehydroquinate = 3-dehydroshikimate + H2O
- AroK2, Archaeal shikimate kinase (COG1685; EC 2.7.1.71): MTH_RS03785 (WP_048061249.1, 286 aa)
  shikimate + ATP = 3-phosphoshikimate + ADP + H(+)
- AroA, 5-enolpyruvylshikimate-3-phosphate synthase (COG0128; EC 2.5.1.19): MTH_RS03590 (WP_010876404.1, 419 aa)
  3-phosphoshikimate + phosphoenolpyruvate = 5-O-(1-carboxyvinyl)-3-phosphoshikimate + phosphate
- AroC, Chorismate synthase (COG0082; EC 4.2.3.5): MTH_RS03510 (WP_048061243.1, 359 aa)
  5-O-(1-carboxyvinyl)-3-phosphoshikimate = chorismate + phosphate
- PheA, Chorismate mutase (COG1605; EC 5.4.99.5): MTH_RS03780 (WP_010876439.1, 98 aa)
  chorismate = prephenate
- PheA2, Prephenate dehydratase (COG0077; EC 4.2.1.51): MTH_RS05815 (WP_048060994.1, 272 aa)
  prephenate + H(+) = 3-phenylpyruvate + CO2 + H2O
- TyrA, Prephenate dehydrogenase (COG0287; EC 1.3.1.12): MTH_RS07855 (WP_010877248.1, 449 aa)
  prephenate + NAD(+) = 3-(4-hydroxyphenyl)pyruvate + CO2 + NADH
- TrpE, Anthranilate/para-aminobenzoate synthases component I (COG0147): MTH_RS07925 (WP_010877263.1, 464 aa)
- PabA, Anthranilate/para-aminobenzoate synthase component II (glutamine amidotransferase) (COG0512): MTH_RS07930 (WP_010877264.1, 196 aa)
- TrpD, Anthranilate phosphoribosyltransferase glycosyltransferase domain (COG0547; EC 2.4.2.18): MTH_RS07955 (WP_010877269.1, 352 aa)
  N-(5-phospho-beta-D-ribosyl)anthranilate + diphosphate = 5-phospho-alpha-D-ribose 1-diphosphate + anthranilate
- TrpF, Phosphoribosylanthranilate isomerase (COG0135; EC 5.3.1.24): MTH_RS07940 (WP_238374197.1, 244 aa)
  N-(5-phospho-beta-D-ribosyl)anthranilate = 1-(2-carboxyphenylamino)-1-deoxy-D-ribulose 5-phosphate
- TrpC, Indole-3-glycerol phosphate synthase (COG0134; EC 4.1.1.48): MTH_RS07935 (WP_010877265.1, 272 aa)
  1-(2-carboxyphenylamino)-1-deoxy-D-ribulose 5-phosphate + H(+) = (1S,2R)-1-C-(indol-3-yl)glycerol 3-phosphate + CO2 + H2O
- TrpA, Tryptophan synthase alpha chain (COG0159; EC 4.2.1.20): MTH_RS07950 (WP_083750470.1, 264 aa)
  (1S,2R)-1-C-(indol-3-yl)glycerol 3-phosphate + L-serine = D-glyceraldehyde 3-phosphate + L-tryptophan + H2O
- TrpB, Tryptophan synthase beta chain (COG0133; EC 4.2.1.20): MTH_RS07945 (WP_010877267.1, 392 aa)
  (1S,2R)-1-C-(indol-3-yl)glycerol 3-phosphate + L-serine = D-glyceraldehyde 3-phosphate + L-tryptophan + H2O
- TrpB2, Predicted alternative tryptophan synthase beta-subunit (paralog of TrpB) (COG1350; EC 4.2.1.20): MTH_RS07050 (WP_010877086.1, 429 aa)
  (1S,2R)-1-C-(indol-3-yl)glycerol 3-phosphate + L-serine = D-glyceraldehyde 3-phosphate + L-tryptophan + H2O
Not found in this genome: AroGA (COG2876), AroG1 (COG0722), AroG2 (COG3200), AroB (COG0337), AroQ (COG0757), AroE (COG0169), AroK (COG0703), AroH (COG4401)
